Acylcarnitine 9-Oxodecanoylcarnitine (SMP0123928, PW125384)

Organism: Homo sapiens
Category: Metabolite Pathway / Metabolic

Summary:
9-Oxodecanoylcarnitine is an acylcarnitine. The general role of acylcarnitines is to transport acyl-groups, organic acids and fatty acids, from the cytoplasm into the mitochondria so that they can be broken down to produce energy. As part of this process, 9-oxodecanoic acid is first transported into the cell via the long-chain fatty acid transport protein 1 (FATP1). Once inside the cell it undergoes a reaction to form an acyl-CoA derivative called 9-oxodecanoyl-CoA. This reaction is facilitated by the long-chain fatty-acid CoA ligase 1 protein, which adds a CoA moiety to appropriate acyl groups. Many acyl-CoA groups will then further react with other zwitterionic compounds such as carnitine (to form acylcarnitines) and amino acids (to form acyl amides). The carnitine needed to form acylcarnitines inside the cell is transported into the cell by the organic cation/carnitine transporter 2. In forming an acylcarnitine derivative, 9-oxodecanoyl-CoA reacts with L-carnitine to form 9-oxodecanoylcarnitine. This reaction is catalyzed by carnitine O-palmitoyltransferase. This enzyme resides in the mitochondrial outer membrane. While this reaction takes place, the 9-oxodecanoylcarnitine is moved into the mitochondrial intermembrane space. Following the reaction, the newly synthesized acylcarnitine is transported into the mitochondrial matrix by a mitochondrial carnitine/acylcarnitine carrier protein found in the mitochondrial inner membrane. Once in the matrix, 9-oxodecanoylcarnitine can react with the carnitine O-palmitoyltransferase 2 enzyme found in the mitochondrial inner membrane to once again form 9-oxodecanoyl-CoA and L-carnitine. 9-Oxodecanoyl-CoA then enters into the mitochondrial beta-oxidation pathway to form aceytl-CoA. Acetyl-CoA can go on to enter the TCA cycle, or it can react with L-carnitine to form L-acetylcarnitine in a reaction catalyzed by Carnitine O-acetyltransferase. This reaction can occur in both directions, and L-acetylcarnitine and CoA can react to form acetyl-CoA and L-carnitine in certain circumstances. Finally, acetyl-CoA in the cytosol can be catalyzed by acetyl-CoA carboxylase 1 to form malonyl-CoA, which inhibits the action of carnitine O-palmitoyltransferase 1, thereby preventing 9-oxodecanoylcarnitine from forming and thereby preventing it from being transported into the mitochondria.

Reactions among these elements:
1. Malonyl-CoA => Acetyl-CoA + Carbon dioxide; catalysed by Malonyl-CoA decarboxylase, mitochondrial (MLYCD)
2. Acetyl-CoA + L-Carnitine <=> L-Acetylcarnitine + Coenzyme A; catalysed by Carnitine O-acetyltransferase (CRAT)
3. L-Acetylcarnitine + L-Carnitine => Acetyl-CoA + Coenzyme A; catalysed by Carnitine O-acetyltransferase (CRAT)
4. Acetyl-CoA => Malonyl-CoA; catalysed by Acetyl-CoA carboxylase 1 (ACACA)

Proteins:
Carnitine O-palmitoyltransferase 1, liver isoform (CPT1A, P50416); Long-chain fatty acid transport protein 1 (SLC27A1, Q6PCB7); Mitochondrial carnitine/acylcarnitine carrier protein (SLC25A20, O43772); Long-chain-fatty-acid--CoA ligase 1 (ACSL1, P33121); Acetyl-CoA carboxylase 1 (ACACA, Q13085); Malonyl-CoA decarboxylase, mitochondrial (MLYCD, O95822); Carnitine O-palmitoyltransferase 2, mitochondrial (CPT2, P23786); Carnitine O-acetyltransferase (CRAT, P43155); Transporter

Genes in the diagram:
SLC22A5

Compounds and other labels in the diagram:
Acetyl-CoA; Adenosine monophosphate; Adenosine triphosphate; Biotin; Carbon dioxide; Coenzyme A; Fatty Acids; L-Acetylcarnitine; L-Carnitine; Magnesium; Malonyl-CoA; Manganese; Pyrophosphate

References:
PMID 1607358, PMID 8584017, PMID 14702039, PMID 12189492, PMID 7892212